Organism: Trichoderma citrinoviride. Proteins placed by automatic annotation (unreviewed entries).

Sub-pathway: GMP from XMP (L-Gln route)
Step 1 of 1: GMP synthase (glutamine-hydrolyzing) (EC 6.3.5.2). Genes: BBK36DRAFT_1164428 (A0A2T4B990)
  XMP + L-glutamine + ATP + H2O = GMP + L-glutamate + AMP + diphosphate + 2 H(+) [RHEA:11680]

Pathway: GMP biosynthesis (purine metabolism) in Trichoderma citrinoviride.
